Protein homeostasis > ubiquitin-proteasome system > ubiquitin-fold protein conjugation > RING E3 ubiquitin ligase activities > RING-H2-class > E3 ubiquitin ligase *(BRH)
Solanum tuberosum, MapMan bin assignment (Mercator4 v7, UniTato)

Identifier: 19.2.2.8.1.8
Parent bin: Protein homeostasis > ubiquitin-proteasome system > ubiquitin-fold protein conjugation > RING E3 ubiquitin ligase activities > RING-H2-class

Genes assigned to this bin (2):
- Soltu.DM.08G004450
- Soltu.DM.08G028120
